Organism: Corynebacterium silvaticum. Proteins placed by automatic annotation (unreviewed entries).

Sub-pathway: dimethylallyl diphosphate from (2E)-4-hydroxy-3-methylbutenyl diphosphate
Step 1 of 1: 4-hydroxy-3-methylbut-2-enyl diphosphate reductase (EC 1.17.7.4). Genes: ispH (CBE74_04525, A0A7Y4P8X5)
  dimethylallyl diphosphate + 2 oxidized [2Fe-2S]-[ferredoxin] + H2O = (2E)-4-hydroxy-3-methylbut-2-enyl diphosphate + 2 reduced [2Fe-2S]-[ferredoxin] + 2 H(+) [RHEA:24825]
  isopentenyl diphosphate + 2 oxidized [2Fe-2S]-[ferredoxin] + H2O = (2E)-4-hydroxy-3-methylbut-2-enyl diphosphate + 2 reduced [2Fe-2S]-[ferredoxin] + 2 H(+) [RHEA:24488]

Pathway: dimethylallyl diphosphate biosynthesis (isoprenoid biosynthesis) in Corynebacterium silvaticum.
